# Chromatin organisation > post-translational histone modification > histone phosphorylation > protein kinase (Haspin)

Organism: Trochodendron aralioides
Source: MapMan bin assignment (PLAZA 5.0)

Genes assigned to this bin (1):
- TAR633G1110

Identifier: 12.3.5.3
Parent bin: Chromatin organisation > post-translational histone modification > histone phosphorylation
